Pathway: Carbon fixation pathways in prokaryotes - Geobacillus thermoleovorans KCTC 3570
KEGG pathway gtk00720
Organism: Geobacillus thermoleovorans KCTC 3570 (Prokaryotes > Bacteria > Bacilli > Geobacillus)
Derived from the reference map by orthology, which does not show that the pathway is active here.
Class: Metabolism > Energy metabolism

Carbon fixation is an important pathway for autotrophs living in various environments. Plants and cyanobacteria fix CO2 as organic compounds using solar energy mainly by the reductive pentose phosphate cycle (also called Calvin cycle, Calvin-Benson cycle, or Calvin-Benson-Bassham cycle). There are, at least, five additional carbon fixation pathways known to exist in autotrophic bacteria and archaea, which differ in reducing compounds, energy source, and oxygen sensitivity of enzymes. (i) The reductive citric acid cycle (Arnon-Buchanan cycle) is found in microaerophiles and anaerobes, such as green sulfur bacteria. In one complete turn of this cycle, four molecules of CO2 are fixed by the enzymes that are sensitive to oxygen, resulting in the production of one molecule of oxaloacetate, which is itself an intermediate of the cycle. (ii) The reductive acetyl-CoA pathway (Wood-Ljungdahl pathway) is found in strictly anaerobic bacteria and archaea (Proteobacteria, Planctomycetes, Spirochaetes, and Euryarchaeota), some of which are methane-forming. A bifunctional enzyme, carbon monoxide dehydrogenase/acetyl-CoA synthase, catalyzes the reactions from CO2 to CO and from CO2 to a methyl group, and then to generate acetyl-CoA. (iii) The 3-hydroxypropionate bicycle is found in some green non-sulphur bacteria of the family Chloroflexaceae. In one complete turn of this bicycle, three molecules of bicarbonate are converted into one molecule of pyruvate. In addition, this bicycle provides the secondary benefit of useful intermediates for biosynthesis: acetyl-CoA, glyoxylate, and succinyl-CoA. (iv) The hydroxypropionate-hydroxybutyrate cycle is found in aerobic Crenarchaeota, Acidianus, Metallosphaera, and Sulfolobales. Some of the intermediates and the carboxylation reactions are the same as in the 3-hydroxypropionate bicycle. One complete turn of this cycle generates two molecules of acetyl-CoA, one of which is reutilized in the the cycle and the other is removed for cell material biosynthesis. (v) The dicarboxylate-hydroxybutyrate cycle was named after its intermediates: succinate (a kind of dicarboxylate) and hydroxybutyrate. This cycle has been found only in Ignicoccus hospitals, a strictly anaerobic hyperthermophilic archaea. Recent genome study suggests that this cycle may exist in Desulfurococcales (to which Ignicoccus belongs) and Thermoproteales (a taxon close to the origin of archaea). The first half of the cycle, from acetyl-CoA to succinate-CoA, corresponds to the reductive citric acid cycle and the latter half of the cycle, from succinate-CoA to two molecules of acetyl-CoA, corresponds to the hydroxypropionate-hydroxybutyrate cycle.

Phosphate acetyltransferase-acetate kinase pathway, acetyl-CoA => acetate (module M00579, complete in this genome)
1. Acetyl-CoA <=> Acetyl phosphate. Acetyl-CoA + Orthophosphate <=> CoA + Acetyl phosphate (R00230, EC 2.3.1.8). Catalysed by phosphate acetyltransferase: eutD (GT3570_16775); putative phosphotransacetylase: GT3570_04620.
2. Acetyl phosphate <=> Acetate. ATP + Acetate <=> ADP + Acetyl phosphate (R00315, EC 2.7.2.1). Catalysed by acetate kinase: GT3570_13630.

Reductive citrate cycle (Arnon-Buchanan cycle) (module M00173, partly present)
1. Acetyl-CoA => Pyruvate. 2 Reduced ferredoxin + Acetyl-CoA + CO2 + 2 H+ <=> 2 Oxidized ferredoxin + Pyruvate + CoA (R01196, EC 1.2.7.11). Catalysed by 2-oxoglutarate/2-oxoacid ferredoxin oxidoreductase subunit alpha: GT3570_06155; 2-oxoglutarate/2-oxoacid ferredoxin oxidoreductase subunit beta: GT3570_06160.
2. Pyruvate => Phosphoenolpyruvate. Reaction R00199 or R00206. No gene is listed for this step.
3. Phosphoenolpyruvate => Oxaloacetate. Reaction R00345. No gene is listed for this step.
Alternative to steps 2-3: Pyruvate => Oxaloacetate. ATP + Pyruvate + HCO3- <=> ADP + Orthophosphate + Oxaloacetate (R00344, EC 6.4.1.1). Catalysed by pyruvate carboxylase: GT3570_05090.
4. Oxaloacetate => (S)-Malate. (S)-Malate + NAD+ <=> Oxaloacetate + NADH + H+ (R00342, EC 1.1.1.37). Catalysed by malate dehydrogenase: GT3570_13405.
5. (S)-Malate <=> Fumarate. (S)-Malate <=> Fumarate + H2O (R01082, EC 4.2.1.2). Catalysed by fumarate hydratase, class I: GT3570_02105; fumarate hydratase, class II: GT3570_01345.
6. Fumarate <=> Succinate. Quinone + Succinate <=> Hydroquinone + Fumarate (R02164, EC 1.3.5.1). Catalysed by succinate dehydrogenase flavoprotein subunit: sdhA (GT3570_13095); succinate dehydrogenase iron-sulfur subunit: sdhB (GT3570_13090); succinate dehydrogenase cytochrome b subunit: GT3570_13100.
7. Succinate => Succinyl-CoA. ATP + Succinate + CoA <=> ADP + Orthophosphate + Succinyl-CoA (R00405, EC 6.2.1.5). Catalysed by succinyl-CoA synthetase alpha subunit: GT3570_05690; succinyl-CoA synthetase beta subunit: sucC (GT3570_05685).
8. Succinyl-CoA => 2-Oxoglutarate. 2 Reduced ferredoxin + Succinyl-CoA + CO2 + 2 H+ <=> 2 Oxidized ferredoxin + 2-Oxoglutarate + CoA (R01197, EC 1.2.7.11, 1.2.7.3). Catalysed by 2-oxoglutarate/2-oxoacid ferredoxin oxidoreductase subunit alpha: GT3570_06155; 2-oxoglutarate/2-oxoacid ferredoxin oxidoreductase subunit beta: GT3570_06160.
9. 2-Oxoglutarate => Isocitrate. Isocitrate + NADP+ <=> 2-Oxoglutarate + CO2 + NADPH + H+ (R00267, EC 1.1.1.42). Catalysed by isocitrate dehydrogenase: GT3570_13410.
10. Isocitrate => cis-Aconitate. Isocitrate <=> cis-Aconitate + H2O (R01900, EC 4.2.1.3). Catalysed by aconitate hydratase: GT3570_06410.
11. cis-Aconitate => Citrate. Citrate <=> cis-Aconitate + H2O (R01325, EC 4.2.1.3). Catalysed by aconitate hydratase: GT3570_06410.
12. Citrate => (3S)-Citryl-CoA. Reaction R01322. No gene is listed for this step.
13. (3S)-Citryl-CoA => Oxaloacetate + Acetyl-CoA. Reaction R00354. No gene is listed for this step.

Further reactions
Acetyl-CoA => Malonyl-CoA. ATP + Acetyl-CoA + HCO3- <=> ADP + Orthophosphate + Malonyl-CoA (R00742, EC 6.4.1.2). Catalysed by acetyl-CoA carboxylase, biotin carboxylase subunit: GT3570_07705, GT3570_11635; acetyl-CoA carboxylase carboxyl transferase subunit alpha: GT3570_13440; acetyl-CoA carboxylase carboxyl transferase subunit beta: GT3570_13445; acetyl-CoA carboxylase biotin carboxyl carrier protein: GT3570_07710, GT3570_11640.
(S)-Methylmalonyl-CoA => (R)-Methylmalonyl-CoA. (R)-Methylmalonyl-CoA <=> (S)-Methylmalonyl-CoA (R02765, EC 5.1.99.1). Catalysed by methylmalonyl-CoA/ethylmalonyl-CoA epimerase: GT3570_11200.
(R)-Methylmalonyl-CoA <=> Succinyl-CoA (R00833, EC 5.4.99.2). Catalysed by methylmalonyl-CoA mutase: GT3570_11240, GT3570_11245.
Acetoacetyl-CoA => Acetyl-CoA. 2 Acetyl-CoA <=> CoA + Acetoacetyl-CoA (R00238, EC 2.3.1.9). Catalysed by acetyl-CoA C-acetyltransferase: GT3570_07990, GT3570_16680.
10-Formyltetrahydrofolate => 5,10-Methenyltetrahydrofolate. 5,10-Methenyltetrahydrofolate + H2O <=> 10-Formyltetrahydrofolate + H+ (R01655, EC 3.5.4.9). Catalysed by methylenetetrahydrofolate dehydrogenase (NADP+) / methenyltetrahydrofolate cyclohydrolase: GT3570_11620.
5,10-Methenyltetrahydrofolate => 5,10-Methylenetetrahydrofolate. 5,10-Methylenetetrahydrofolate + NADP+ <=> 5,10-Methenyltetrahydrofolate + NADPH (R01220, EC 1.5.1.5). Catalysed by methylenetetrahydrofolate dehydrogenase (NADP+) / methenyltetrahydrofolate cyclohydrolase: GT3570_11620.
Acetate => Acetyl-CoA. ATP + Acetate + CoA <=> AMP + Diphosphate + Acetyl-CoA (R00235, EC 6.2.1.1). Catalysed by acetyl-CoA synthetase: GT3570_13525, GT3570_13670, GT3570_13730.

Modules complete in this genome
Phosphate acetyltransferase-acetate kinase pathway, acetyl-CoA => acetate (M00579)
